Organism: Carica papaya
Source: MapMan bin assignment (PLAZA 5.0)

Genes assigned to this bin (1):
- Cpa.g.sc64.34

MapMan bin: Vesicle trafficking > exocytic trafficking > Exocyst complex > component SEC3
Identifier: 22.5.1.2
Parent bin: Vesicle trafficking > exocytic trafficking > Exocyst complex
